Cell cycle organisation > cytokinesis > phragmoplast disassembly > NACK-PQR signalling pathway
Capsicum annuum, MapMan bin assignment (PLAZA 5.0)

Identifier: 13.4.4.1
Parent bin: Cell cycle organisation > cytokinesis > phragmoplast disassembly
Child terms with annotated genes: Cell cycle organisation > cytokinesis > phragmoplast disassembly > NACK-PQR signalling pathway > microtubule-destabilizing kinesin (NACK) (2); Cell cycle organisation > cytokinesis > phragmoplast disassembly > NACK-PQR signalling pathway > MAPKK-kinase (NPK/ANP) (2); Cell cycle organisation > cytokinesis > phragmoplast disassembly > NACK-PQR signalling pathway > MAPK-kinase (NQK/ANQ) (3); Cell cycle organisation > cytokinesis > phragmoplast disassembly > NACK-PQR signalling pathway > MAP-kinase (NRK/MPK) (7)

Cell cycle organisation > cytokinesis > phragmoplast disassembly > NACK-PQR signalling pathway > microtubule-destabilizing kinesin (NACK) (2):
CAN.G1129.9, CAN.G54.12

Cell cycle organisation > cytokinesis > phragmoplast disassembly > NACK-PQR signalling pathway > MAPKK-kinase (NPK/ANP) (2):
- CAN.G69.18
- CAN.G1034.9

Cell cycle organisation > cytokinesis > phragmoplast disassembly > NACK-PQR signalling pathway > MAPK-kinase (NQK/ANQ) (3):
CAN.G1583.10 CAN.G1889.2 CAN.G2430.1

Cell cycle organisation > cytokinesis > phragmoplast disassembly > NACK-PQR signalling pathway > MAP-kinase (NRK/MPK) (7):
CAN.G176.18, CAN.G200.11, CAN.G325.5, CAN.G399.10, CAN.G532.24, CAN.G78.113, CAN.G84.26
